Pathway: Glycolysis / Gluconeogenesis - Bacillus velezensis YAU B9601-Y2
KEGG pathway bqy00010
Organism: Bacillus velezensis YAU B9601-Y2 (Prokaryotes > Bacteria > Bacilli > Bacillus)
The steps and any description are KEGG's general ones. This genome's genes are matched to them by orthology.
Class: Metabolism > Carbohydrate metabolism

Glycolysis is the process of converting glucose into pyruvate and generating small amounts of ATP (energy) and NADH (reducing power). It is a central pathway that produces important precursor metabolites: six-carbon compounds of glucose-6P and fructose-6P and three-carbon compounds of glycerone-P, glyceraldehyde-3P, glycerate-3P, phosphoenolpyruvate, and pyruvate. Acetyl-CoA, another important precursor metabolite, is produced by oxidative decarboxylation of pyruvate. When the enzyme genes of this pathway are examined in completely sequenced genomes, the reaction steps of three-carbon compounds from glycerone-P to pyruvate form a conserved core module, which is found in almost all organisms and which sometimes contains operon structures in bacterial genomes. Gluconeogenesis is a synthesis pathway of glucose from noncarbohydrate precursors. It is essentially a reversal of glycolysis with minor variations of alternative paths.

[Glycolysis (Embden-Meyerhof pathway), glucose => pyruvate (module M00001, complete in this genome)]
Step 1: alpha-D-Glucose => alpha-D-Glucose 6-phosphate. ATP + alpha-D-Glucose <=> ADP + alpha-D-Glucose 6-phosphate (R01786, EC 2.7.1.2). Catalysed by glucokinase: glcK (MUS_2781).
Step 2: alpha-D-Glucose 6-phosphate <=> D-Fructose 6-phosphate (R13199, EC 5.3.1.9). Catalysed by glucose-6-phosphate isomerase: pgi (MUS_3421).
Step 3: D-Fructose 6-phosphate => D-Fructose 1,6-bisphosphate. ATP + D-Fructose 6-phosphate <=> ADP + D-Fructose 1,6-bisphosphate (R00756, EC 2.7.1.11). Catalysed by 6-phosphofructokinase 1: pfkA (MUS_3199).
Step 4: D-Fructose 1,6-bisphosphate <=> Glycerone phosphate + D-Glyceraldehyde 3-phosphate (R01068, EC 4.1.2.13). Catalysed by fructose-bisphosphate aldolase, class II: fbaA (MUS_4087).
Step 5: Glycerone phosphate <=> D-Glyceraldehyde 3-phosphate. D-Glyceraldehyde 3-phosphate <=> Glycerone phosphate (R01015, EC 5.3.1.1). Catalysed by triosephosphate isomerase (TIM): tpiA (MUS_3722).
Step 6: D-Glyceraldehyde 3-phosphate <=> 3-Phospho-D-glyceroyl phosphate. D-Glyceraldehyde 3-phosphate + Orthophosphate + NAD+ <=> 3-Phospho-D-glyceroyl phosphate + NADH + H+ (R01061, EC 1.2.1.12, 1.2.1.59). Catalysed by glyceraldehyde 3-phosphate dehydrogenase (phosphorylating): gapA (MUS_3725); glyceraldehyde-3-phosphate dehydrogenase (NAD(P)+) (phosphorylating): gapB (MUS_3177). Alternatively: D-Glyceraldehyde 3-phosphate + Orthophosphate + NADP+ <=> 3-Phospho-D-glyceroyl phosphate + NADPH + H+ (R01063, EC 1.2.1.59). Catalysed by glyceraldehyde-3-phosphate dehydrogenase (NAD(P)+) (phosphorylating): gapB.
Step 7: 3-Phospho-D-glyceroyl phosphate <=> 3-Phospho-D-glycerate. ATP + 3-Phospho-D-glycerate <=> ADP + 3-Phospho-D-glyceroyl phosphate (R01512, EC 2.7.2.3). Catalysed by phosphoglycerate kinase: pgk (MUS_3723).
Step 8: 3-Phospho-D-glycerate <=> 2-Phospho-D-glycerate. 2-Phospho-D-glycerate <=> 3-Phospho-D-glycerate (R01518, EC 5.4.2.12). Catalysed by 2,3-bisphosphoglycerate-independent phosphoglycerate mutase: pgm2 (MUS_3721).
Step 9: 2-Phospho-D-glycerate <=> Phosphoenolpyruvate. 2-Phospho-D-glycerate <=> Phosphoenolpyruvate + H2O (R00658, EC 4.2.1.11). Catalysed by enolase 1/2/3: eno (MUS_3720).
Step 10: Phosphoenolpyruvate => Pyruvate. ATP + Pyruvate <=> ADP + Phosphoenolpyruvate (R00200, EC 2.7.1.40). Catalysed by pyruvate kinase: pyk (MUS_3198).

[Gluconeogenesis, oxaloacetate => fructose-6P (module M00003, complete in this genome)]
Step 1: Oxaloacetate => Phosphoenolpyruvate. ATP + Oxaloacetate <=> ADP + Phosphoenolpyruvate + CO2 (R00341, EC 4.1.1.49). Catalysed by phosphoenolpyruvate carboxykinase (ATP): pckA (MUS_3342).
Step 2: Phosphoenolpyruvate <=> 2-Phospho-D-glycerate. Reaction R00658 (eno), as in step 9 of module M00001.
Step 3: 2-Phospho-D-glycerate <=> 3-Phospho-D-glycerate. Reaction R01518 (pgm2), as in step 8 of module M00001.
Step 4: 3-Phospho-D-glycerate <=> 3-Phospho-D-glyceroyl phosphate. Reaction R01512 (pgk), as in step 7 of module M00001.
Step 5: 3-Phospho-D-glyceroyl phosphate <=> D-Glyceraldehyde 3-phosphate. Reaction R01061 (gapA, gapB), as in step 6 of module M00001. Alternatively: Reaction R01063 (gapB), as in step 6 of module M00001.
Step 6: D-Glyceraldehyde 3-phosphate <=> Glycerone phosphate. Reaction R01015 (tpiA), as in step 5 of module M00001.
Step 7: Glycerone phosphate + D-Glyceraldehyde 3-phosphate <=> D-Fructose 1,6-bisphosphate. Reaction R01068 (fbaA), as in step 4 of module M00001.
Step 8: D-Fructose 1,6-bisphosphate => D-Fructose 6-phosphate. D-Fructose 1,6-bisphosphate + H2O <=> D-Fructose 6-phosphate + Orthophosphate (R00762, EC 3.1.3.11). Catalysed by fructose-1,6-bisphosphatase II: glpX (MUS_4084); fructose-1,6-bisphosphatase III: fbp (MUS_4392).

[Pyruvate oxidation, pyruvate => acetyl-CoA (module M00307, complete in this genome)]
Step 1: Pyruvate + Thiamin diphosphate => 2-(alpha-Hydroxyethyl)thiamine diphosphate. Pyruvate + Thiamin diphosphate <=> 2-(alpha-Hydroxyethyl)thiamine diphosphate + CO2 (R00014, EC 1.2.4.1). Catalysed by pyruvate dehydrogenase E1 component subunit alpha: pdhA (MUS_1553); pyruvate dehydrogenase E1 component subunit beta: pdhB (MUS_1554).
Step 2: 2-(alpha-Hydroxyethyl)thiamine diphosphate + Enzyme N6-(lipoyl)lysine <=> [Dihydrolipoyllysine-residue acetyltransferase] S-acetyldihydrolipoyllysine + Thiamin diphosphate (R03270, EC 1.2.4.1). Catalysed by pyruvate dehydrogenase E1 component subunit alpha: pdhA; pyruvate dehydrogenase E1 component subunit beta: pdhB.
Step 3: [Dihydrolipoyllysine-residue acetyltransferase] S-acetyldihydrolipoyllysine <=> Acetyl-CoA + Enzyme N6-(dihydrolipoyl)lysine. Acetyl-CoA + Enzyme N6-(dihydrolipoyl)lysine <=> CoA + [Dihydrolipoyllysine-residue acetyltransferase] S-acetyldihydrolipoyllysine (R02569, EC 2.3.1.12). Catalysed by pyruvate dehydrogenase E2 component (dihydrolipoyllysine-residue acetyltransferase): acoC (MUS_0837), pdhC (MUS_1555).
* Alternative to steps 1-3: Pyruvate => Acetyl-CoA. Pyruvate + CoA + NAD+ <=> Acetyl-CoA + CO2 + NADH + H+ (R00209, EC 1.2.1.104). Catalysed by pyruvate dehydrogenase E1 component subunit alpha: pdhA; pyruvate dehydrogenase E1 component subunit beta: pdhB; dihydrolipoyl dehydrogenase: acoL (MUS_0838), pdhD (MUS_1556), bfmBC (MUS_2696); pyruvate dehydrogenase E2 component (dihydrolipoyllysine-residue acetyltransferase): acoC, pdhC.
Step 4: Enzyme N6-(dihydrolipoyl)lysine <=> Enzyme N6-(lipoyl)lysine. Enzyme N6-(dihydrolipoyl)lysine + NAD+ <=> Enzyme N6-(lipoyl)lysine + NADH + H+ (R07618, EC 1.8.1.4). Catalysed by dihydrolipoyl dehydrogenase: acoL, pdhD, bfmBC.

[Further reactions]
* alpha-D-Glucose <=> beta-D-Glucose (R01602, EC 5.1.3.3). Catalysed by aldose 1-epimerase: yoxA (MUS_2211).
* beta-D-Glucose => beta-D-Glucose 6-phosphate. ATP + beta-D-Glucose <=> ADP + beta-D-Glucose 6-phosphate (R01600, EC 2.7.1.2). Catalysed by glucokinase: glcK.
* alpha-D-Glucose 6-phosphate <=> beta-D-Glucose 6-phosphate (R02739, EC 5.3.1.9). Catalysed by glucose-6-phosphate isomerase: pgi.
* alpha-D-Glucose 6-phosphate <=> beta-D-Fructose 6-phosphate (R02740, EC 5.3.1.9). Catalysed by glucose-6-phosphate isomerase: pgi.
* Acetate => Acetyl-CoA. ATP + Acetate + CoA <=> AMP + Diphosphate + Acetyl-CoA (R00235, EC 6.2.1.1). Catalysed by acetyl-CoA synthetase: ytcI (MUS_3226), acsA (MUS_3261).
* Acetaldehyde <=> Acetate. Acetaldehyde + NAD+ + H2O <=> Acetate + NADH + H+ (R00710, EC 1.2.1.3). Catalysed by aldehyde dehydrogenase (NAD+): dhaS (MUS_2280), ywdH (MUS_3240), aldX (MUS_4381).
* (S)-Lactate <=> Pyruvate. (S)-Lactate + NAD+ <=> Pyruvate + NADH + H+ (R00703, EC 1.1.1.27). Catalysed by L-lactate dehydrogenase: ldh (MUS_0287).
* Ethanol <=> Acetaldehyde. Ethanol + NADP+ <=> Acetaldehyde + NADPH + H+ (R00746, EC 1.1.1.2). Catalysed by alcohol dehydrogenase (NADP+): adhA (MUS_0537).
* Ethanol <=> Acetaldehyde. Ethanol + NAD+ <=> Acetaldehyde + NADH + H+ (R00754, EC 1.1.1.1). Catalysed by S-(hydroxymethyl)glutathione dehydrogenase / alcohol dehydrogenase: fdh (MUS_0317), adhB (MUS_0554); alcohol dehydrogenase, propanol-preferring: adh (MUS_2081).
* D-Glucose 1-phosphate <=> alpha-D-Glucose 6-phosphate (R00959, EC 5.4.2.2). Catalysed by phosphoglucomutase: yhxB (MUS_0969).
* D-Glucose => alpha-D-Glucose 6-phosphate. Protein N(pi)-phospho-L-histidine + D-Glucose <=> Protein histidine + alpha-D-Glucose 6-phosphate (R02738, EC 2.7.1.199). Catalysed by sugar PTS system EIIA component: ypqE (MUS_2467); glucose PTS system EIICBA or EIICB component: ptsG (MUS_1472).
* Salicin => Salicin 6-phosphate. Protein N(pi)-phospho-L-histidine + Salicin <=> Protein histidine + Salicin 6-phosphate (R04394, EC 2.7.1.-). Catalysed by sugar PTS system EIIA component: ypqE.
* Salicin 6-phosphate => beta-D-Glucose 6-phosphate. Salicin 6-phosphate + H2O <=> Salicyl alcohol + beta-D-Glucose 6-phosphate (R05134, EC 3.2.1.86). Catalysed by 6-phospho-beta-glucosidase: licH (MUS_4249); 6-phospho-beta-glucosidase: yckE (MUS_0320), bglA (MUS_2314), ydhP (MUS_4265).
* Arbutin => Arbutin 6-phosphate. Protein N(pi)-phospho-L-histidine + Arbutin <=> Protein histidine + Arbutin 6-phosphate (R05132, EC 2.7.1.-). Catalysed by sugar PTS system EIIA component: ypqE.
* Arbutin 6-phosphate => beta-D-Glucose 6-phosphate. Arbutin 6-phosphate + H2O <=> Hydroquinone + beta-D-Glucose 6-phosphate (R05133, EC 3.2.1.86). Catalysed by 6-phospho-beta-glucosidase: licH; 6-phospho-beta-glucosidase: yckE, bglA, ydhP.

[Compounds on the reference map, across all species]
Pyruvate; Acetyl-CoA; D-Glucose; Acetate; Oxaloacetate; Thiamin diphosphate; Phosphoenolpyruvate; Acetaldehyde; D-Fructose 6-phosphate; D-Glucose 1-phosphate; Glycerone phosphate; D-Glyceraldehyde 3-phosphate; (S)-Lactate; 3-Phospho-D-glycerate; beta-D-Glucose; 3-Phospho-D-glyceroyl phosphate; alpha-D-Glucose; D-Fructose 1,6-bisphosphate; Ethanol; 2-Phospho-D-glycerate; alpha-D-Glucose 6-phosphate; 2,3-Bisphospho-D-glycerate; beta-D-Glucose 6-phosphate; Salicin; 2-(alpha-Hydroxyethyl)thiamine diphosphate; Arbutin; Arbutin 6-phosphate; Salicin 6-phosphate; Enzyme N6-(lipoyl)lysine; Enzyme N6-(dihydrolipoyl)lysine; [Dihydrolipoyllysine-residue acetyltransferase] S-acetyldihydrolipoyllysine

[Modules complete in this genome]
* Glycolysis, core module involving three-carbon compounds (M00002)
* Gluconeogenesis, oxaloacetate => fructose-6P (M00003)
* Glycolysis (Embden-Meyerhof pathway), glucose => pyruvate (M00001)
* Pyruvate oxidation, pyruvate => acetyl-CoA (M00307)

[Related pathways]
* Citrate cycle (TCA cycle); Pentose phosphate pathway; Starch and sucrose metabolism; Pyruvate metabolism; Propanoate metabolism; Carbon fixation by Calvin cycle
